Organism: Luteococcus japonicus LSP_Lj1. Proteins placed by automatic annotation (unreviewed entries).

Member: dTDP-4-dehydrorhamnose 3,5-epimerase (EC 5.1.3.13). Genes: FM114_11950 (A0A1R4K7F8)
  dTDP-4-dehydro-6-deoxy-alpha-D-glucose = dTDP-4-dehydro-beta-L-rhamnose [RHEA:16969]
Other members. Genes: FM114_10395 (A0A1R4JZ62)

Pathway: dTDP-L-rhamnose biosynthesis (carbohydrate biosynthesis) in Luteococcus japonicus LSP_Lj1.
